Secondary bile acid biosynthesis - Blautia wexlerae
KEGG pathway bwx00121
Organism: Blautia wexlerae (Prokaryotes > Bacteria > Clostridia > Blautia)
Derived from the reference map by orthology, which does not show that the pathway is active here.
Class: Metabolism > Lipid metabolism

Genes
bsh (NQ550_01420): choloylglycine hydrolase [K01442; EC 3.5.1.24]
